Organism: Ochrobactrum quorumnocens. Proteins placed by automatic annotation (unreviewed entries).

Sub-pathway: GDP-L-fucose from GDP-alpha-D-mannose
Step 2 of 2: GDP-L-fucose synthase (EC 1.1.1.271). Genes: fcl (F3W84_14680, A0A5N1K0N8)
  GDP-beta-L-fucose + NADP(+) = GDP-4-dehydro-alpha-D-rhamnose + NADPH + H(+) [RHEA:18885]

Pathway: GDP-L-fucose biosynthesis via de novo pathway (nucleotide-sugar biosynthesis) in Ochrobactrum quorumnocens.
